Organism: Manihot esculenta
Source: MapMan bin assignment (MapMan store resource 540)

Catalytic component KTN1 (2):
LOC110626839, LOC110613009

Regulatory component (3):
- LOC110603531 (katanin p80 WD40 repeat-containing subunit B1 homolog KTN80.1)
- manes.17g041000
- LOC110613078 (katanin p80 WD40 repeat-containing subunit B1 homolog KTN80.4)

MapMan bin: Cell division > cytokinesis > phragmoplast disassembly > Katanin ATP-dependent microtubule severing complex
Identifier: 13.4.4.2
Parent bin: Cell division > cytokinesis > phragmoplast disassembly
Child terms with annotated genes: Cell division > cytokinesis > phragmoplast disassembly > Katanin ATP-dependent microtubule severing complex > catalytic component KTN1 (2); Cell division > cytokinesis > phragmoplast disassembly > Katanin ATP-dependent microtubule severing complex > regulatory component (3)
